Organism: Ananas comosus
Source: MapMan bin assignment (PLAZA 5.0)

TRNA methylthiotransferase (1):
Aco007904

MapMan bin: RNA processing > RNA modification > methylthiolation
Identifier: 16.5.6
Parent bin: RNA processing > RNA modification
Child terms with annotated genes: RNA processing > RNA modification > methylthiolation > tRNA methylthiotransferase (1)
